Protoheme biosynthesis in Moelleriella libera RCEF 2490

Class: Porphyrin-containing compound metabolism. Proteins placed by automatic annotation (unreviewed entries).

Sub-pathway: protoheme from protoporphyrin-IX
Step 1 of 1: protoporphyrin ferrochelatase (EC 4.98.1.1). Genes: AAL_05155 (A0A168APV3)
  heme b + 2 H(+) = protoporphyrin IX + Fe(2+) [RHEA:22584]
